Glycerophospholipid metabolism in Vreelandella aquamarina

Class: Membrane lipid metabolism. Proteins placed by automatic annotation (unreviewed entries).

Member: glycerol-3-phosphate dehydrogenase [NAD(P)(+)] (EC 1.1.1.94); glycerol-3-phosphate dehydrogenase (NAD(+)) (EC 1.1.1.8). Genes: gpsA (HMEPL2_09260, A0A6F8XA73)
  sn-glycerol 3-phosphate + NAD(+) = dihydroxyacetone phosphate + NADH + H(+) [RHEA:11092]
  sn-glycerol 3-phosphate + NADP(+) = dihydroxyacetone phosphate + NADPH + H(+) [RHEA:11096]
